One subsystem of Path2Models BMID000000142422, a genome-scale metabolic model of Brucella suis biovar 1 (strain 1330): 19 reactions and 21 genes.
The model assigns no subsystems; reactions are grouped by the KEGG pathway of their KEGG reaction, so a group may be only a fragment of its pathway. Arrows are two-way because the pipeline did not curate directions.

- CoA + acetoacetyl-CoA(4-) <-> 2 acetyl-CoA(4-) in the intracellular. Acetyl-CoA:acetyl-CoA C-acetyltransferase (EC 2.3.1.16, 2.3.1.9), encoded by BS1330_I1766 or BS1330_II0445 or BS1330_II0787.
- CoA + 3-oxopropanoate + NAD(+) <-> NADH(2-) + CO(2) + acetyl-CoA(4-) in the intracellular. 3-Oxopropanoate:NAD+ oxidoreductase (decarboxylating, CoA-acetylating) (EC 1.2.1.-, 1.2.1.18, 1.2.1.27), encoded by BS1330_I1826.
- CO(2) + acetyl-CoA(4-) + NADPH <-> CoA + 3-oxopropanoate + NADP(+) in the intracellular. 3-Oxopropanoate:NADP+ oxidoreductase (decarboxylating, CoA-acetylating) (EC 1.2.1.-, 1.2.1.18), encoded by BS1330_I1826.
- 3-oxopropanoate + L-alanine zwitterion <-> beta-alanine zwitterion + pyruvate in the intracellular. L-Alanine:3-oxopropanoate aminotransferase (EC 2.6.1.18), encoded by BS1330_II0918.
- 3-oxopropanoate + L-glutamate <-> beta-alanine zwitterion + 2-oxoglutarate in the intracellular. beta-alanine:2-oxoglutarate aminotransferase (EC 2.6.1.19, 2.6.1.55), encoded by BS1330_II0918.
- H(+) + malonyl-CoA(5-) + NADPH <-> CoA + 3-oxopropanoate + NADP(+) in the intracellular. 3-oxopropanoate:NADP+ oxidoreductase (CoA-malonylating) (EC 1.2.1.-, 1.2.1.18, 1.2.1.75), encoded by BS1330_I1826.
- H(+) + malonyl-CoA(5-) + ADP + phosphate <-> acetyl-CoA(4-) + ATP + bicarbonate in the intracellular. Acetyl-CoA:carbon-dioxide ligase (ADP-forming) (EC 6.4.1.2), encoded by BS1330_I0902 or BS1330_I0903 or BS1330_I2026 or BS1330_I2101.
- H(+) + (S)-methylmalonyl-CoA(5-) + ADP + phosphate <-> ATP + bicarbonate + propionyl-CoA(4-) in the intracellular. Propanoyl-CoA:carbon-dioxide ligase (ADP-forming) (EC 6.4.1.3), encoded by BS1330_I1185.
- CoA + NAD(+) + (S)-methylmalonate semialdehyde <-> NADH(2-) + CO(2) + propionyl-CoA(4-) in the intracellular. (S)-Methylmalonate semialdehyde:NAD+ oxidoreductase (CoA-propanoylating) (EC 1.2.1.27), encoded by BS1330_I1826.
- H(+) + NADH(2-) + (R)-methylmalonyl-CoA(5-) <-> CoA + NAD(+) + (S)-methylmalonate semialdehyde in the intracellular. 3-Oxopropanoate:NAD+ oxidoreductase (decarboxylating, CoA-acetylating) (EC 1.2.1.18), encoded by BS1330_I1826.
- H(+) + AMP + propionyl-CoA(4-) <-> CoA + propanoyl-AMP(1-) in the intracellular. Propionyladenylate:CoA propionyltransferase (EC 6.2.1.1, 6.2.1.17), encoded by BS1330_I1725 or BS1330_I1805 or BS1330_II0447.
- H(+) + ATP + propionate <-> diphosphate(3-) + propanoyl-AMP(1-) in the intracellular. ATP:propanoate adenylyltransferase (EC 2.8.3.1, 6.2.1.1, 6.2.1.17), encoded by BS1330_I1725 or BS1330_I1805 or BS1330_II0447.
- H2O + acryloyl-CoA(4-) <-> 3-hydroxypropanoyl-CoA(4-) in the intracellular. 3-Hydroxypropionyl-CoA hydro-lyase (EC 4.2.1.116, 4.2.1.17), encoded by BS1330_I2178 or BS1330_II0786.
- methylglyoxal + phosphate <-> glycerone phosphate in the intracellular. glycerone-phosphate phosphate-lyase (methylglyoxal-forming) (EC 4.2.3.3), encoded by BS1330_II1040.
- ATP + propionate <-> propanoyl phosphate + ADP in the intracellular. ATP:propanoate phosphotransferase (EC 2.7.2.1, 2.7.2.15), encoded by BS1330_II0383.
- ADP + phosphate + succinyl-CoA(5-) <-> CoA + succinate(2-) + ATP in the intracellular. Succinate:CoA ligase (ADP-forming) (EC 6.2.1.4, 6.2.1.5), encoded by BS1330_I1919 or BS1330_I1920.
- H(+) + CoA + succinate(2-) + GTP <-> GDP(2-) + phosphate + succinyl-CoA(5-) in the intracellular. Succinate:CoA ligase (GDP-forming) (EC 6.2.1.4), encoded by BS1330_I1919 or BS1330_I1920.
- succinyl-CoA(5-) <-> (R)-methylmalonyl-CoA(5-) in the intracellular. (R)-Methylmalonyl-CoA CoA-carbonylmutase (EC 5.4.99.2), encoded by BS1330_I1186.
- (R)-methylmalonyl-CoA(5-) <-> (S)-methylmalonyl-CoA(5-) in the intracellular. Methylmalonyl-CoA epimerase (EC 5.1.99.1), encoded by BS1330_I0814.

Genes: BS1330_I1919, BS1330_I1920, BS1330_I1766, BS1330_II0445, BS1330_II0787, BS1330_I1186, BS1330_I0814, BS1330_I1185, BS1330_I1826, BS1330_I2178, BS1330_II0786, BS1330_II0918, BS1330_II1040, BS1330_I0902, BS1330_I0903, BS1330_I2026, BS1330_I2101, BS1330_I1725, BS1330_I1805, BS1330_II0447, BS1330_II0383

Subsystem: Propanoate metabolism